DTDP-L-rhamnose biosynthesis in Desulforamulus aeronauticus DSM 10349

Class: Carbohydrate biosynthesis. Proteins placed by automatic annotation (unreviewed entries).

Member: dTDP-4-dehydrorhamnose 3,5-epimerase (EC 5.1.3.13). Genes: SAMN02745123_01441 (A0A1M6RDQ3), SAMN02745123_02169 (A0A1M6T4H1)
  dTDP-4-dehydro-6-deoxy-alpha-D-glucose = dTDP-4-dehydro-beta-L-rhamnose [RHEA:16969]
Other members. Genes: SAMN02745123_02167 (A0A1M6T4D6)
